Gluconeogenesis in Cellvibrio japonicus Ueda107

Genome GCF_000019225.1 (Gammaproteobacteria); 2 of 6 orthologous groups present.

- Fbp, Fructose-1,6-bisphosphatase (COG0158; EC 3.1.3.11): CJA_RS00910 (WP_012485866.1, 323 aa)
  beta-D-fructose 1,6-bisphosphate + H2O = beta-D-fructose 6-phosphate + phosphate
- SuhB, Archaeal fructose-1,6-bisphosphatase (COG0483; EC 3.1.3.11): CJA_RS07140 (WP_012487093.1, 267 aa)
  beta-D-fructose 1,6-bisphosphate + H2O = beta-D-fructose 6-phosphate + phosphate
Not found in this genome: PpsA (COG0574), PckA (COG1866), PckG (COG1274), FbpC (COG3855)
